Menaquinone biosynthesis in Tamaricihabitans halophyticus

Class: Quinol/quinone metabolism. Proteins placed by automatic annotation (unreviewed entries).

Sub-pathway: menaquinol from 1,4-dihydroxy-2-naphthoate
Step 1 of 2: 1,4-dihydroxy-2-naphthoate polyprenyltransferase (EC 2.5.1.74). Genes: menA (EV191_105192, A0A4R2QVL4)
  an all-trans-polyprenyl diphosphate + 1,4-dihydroxy-2-naphthoate + H(+) = a 2-demethylmenaquinol + CO2 + diphosphate [RHEA:26478]
Step 2 of 2: demethylmenaquinone methyltransferase (EC 2.1.1.163). Genes: menG (EV191_105199, A0A4V2SU45)
  a 2-demethylmenaquinol + S-adenosyl-L-methionine = a menaquinol + S-adenosyl-L-homocysteine + H(+) [RHEA:42640]

Not placed at a step:
Member: o-succinylbenzoate synthase (EC 4.2.1.113). Genes: menC (EV191_11358, A0A4R2QCL3)
  (1R,6R)-6-hydroxy-2-succinyl-cyclohexa-2,4-diene-1-carboxylate = 2-succinylbenzoate + H2O [RHEA:10196]
Member: 2-succinyl-5-enolpyruvyl-6-hydroxy-3-cyclohexene-1-carboxylic-acid synthase (EC 2.2.1.9). Genes: menD (EV191_105194, A0A4R2R107)
  isochorismate + 2-oxoglutarate + H(+) = 5-enolpyruvoyl-6-hydroxy-2-succinyl-cyclohex-3-ene-1-carboxylate + CO2 [RHEA:25593]
Member: 1,4-dihydroxy-2-naphthoyl-CoA synthase (EC 4.1.3.36). Genes: menB (EV191_10351, A0A4R2R3D1)
  2-succinylbenzoyl-CoA + H(+) = 1,4-dihydroxy-2-naphthoyl-CoA + H2O [RHEA:26562]
